RNA biosynthesis > RNA polymerase II-dependent transcription > transcription elongation > ELONGATOR transcription elongation complex > component ELP6
Medicago truncatula, MapMan bin assignment (PLAZA 5.0)

Identifier: 15.3.5.2.6
Parent bin: RNA biosynthesis > RNA polymerase II-dependent transcription > transcription elongation > ELONGATOR transcription elongation complex

Genes assigned to this bin (4):
Medtr7g047440, Medtr7g050450, Medtr7g451610, Medtr7g451710
